Organism: Cucumis sativus L.
Source: MapMan bin assignment (PLAZA 5.0)

Genes assigned to this bin (53):
CsaV3_3G014500, CsaV3_1G037600, CsaV3_3G014380, CsaV3_3G014390, CsaV3_5G029440, CsaV3_5G030060, CsaV3_7G002240, CsaV3_3G014510, CsaV3_2G024330, CsaV3_5G029420, CsaV3_5G029580, CsaV3_3G043110, CsaV3_5G029860, CsaV3_2G033390, CsaV3_5G029360, CsaV3_5G006050, CsaV3_1G036410, CsaV3_6G017340, CsaV3_7G023590, CsaV3_2G033470, CsaV3_4G004910, CsaV3_5G008340, CsaV3_5G025020, CsaV3_5G029610, CsaV3_5G029670,
CsaV3_3G014350, CsaV3_5G029600, CsaV3_7G010220, CsaV3_5G029870, CsaV3_5G006880, CsaV3_5G008350, CsaV3_3G014470, CsaV3_UNG181400, CsaV3_5G029400, CsaV3_1G036850, CsaV3_5G030070, CsaV3_3G014410, CsaV3_5G029210, CsaV3_7G018450, CsaV3_4G030480, CsaV3_6G009960, CsaV3_5G030050, CsaV3_3G014370, CsaV3_5G029390, CsaV3_5G032850, CsaV3_3G014520, CsaV3_6G041010, CsaV3_5G029200, CsaV3_6G042570, CsaV3_5G030040,
CsaV3_5G029380, CsaV3_3G014360, CsaV3_5G029590

MapMan bin: RNA biosynthesis > organelle machinery > transcriptional regulation > transcription factor (mTERF)
Identifier: 15.6.2.2
Parent bin: RNA biosynthesis > organelle machinery > transcriptional regulation
